One subsystem of EMBL GEMs Sulfurospirillum arsenophilum NBRC 109478, a genome-scale metabolic model of Sulfurospirillum arsenophilum NBRC 109478: 22 reactions and 18 genes.
The model file names no subsystems; reactions are grouped by the subsystem or pathway that their identifiers have in BiGG, VMH, KEGG or MetaCyc, so a group may be only a fragment of its pathway.

1. Acetylornithine deacetylase, EC 3.5.1.16
   N2-Acetyl-L-ornithine + H2O → Acetate + Ornithine  (cytosol)

2. Ornithine carbamoyltransferase, EC 2.1.3.3
   Carbamoyl phosphate + Ornithine ⇌ L-Citrulline + H+ + Phosphate  (cytosol)
   Genes: WP_041956518.1

3. Argininosuccinate synthase, EC 6.3.4.5
   L-Aspartate + ATP + L-Citrulline → AMP + N(omega)-(L-Arginino)succinate + H+ + Diphosphate  (cytosol)
   Genes: WP_041957545.1 or WP_041959175.1

4. Argininosuccinate lyase, EC 4.3.2.1
   N(omega)-(L-Arginino)succinate ⇌ L-Arginine + Fumarate  (cytosol)
   Genes: WP_041956894.1

5. Arginine decarboxylase, EC 4.1.1.19
   L-Arginine + H+ → Agmatine + CO2  (cytosol)
   Genes: WP_041957653.1

6. Ornithine transaminase, EC 2.6.1.13
   2-Oxoglutarate + Ornithine → L-Glutamate + L-Glutamate 5-semialdehyde  (cytosol)
   Genes: WP_041959725.1

7. L-glutamate 5-semialdehyde dehydratase (spontaneous)
   L-Glutamate 5-semialdehyde → 1-Pyrroline-5-carboxylate + H+ + H2O  (cytosol)
   Genes: none (spontaneous)

8. Pyrroline-5-carboxylate reductase, EC 1.5.1.2
   1-Pyrroline-5-carboxylate + 2 H+ + NADPH → NADP+ + L-Proline  (cytosol)
   Genes: WP_041960132.1

9. Pyrroline-5-carboxylate reductase(nadh), EC 1.5.99.8
   1-Pyrroline-5-carboxylate + 2 H+ + NADH → NAD+ + L-Proline  (cytosol)
   Genes: WP_041960132.1

10. N-acetylglutamate synthase, EC 2.3.1.1
   Acetyl-CoA + L-Glutamate → N-Acetyl-L-glutamate + CoA + H+  (cytosol)
   Genes: WP_041957011.1 or WP_041958192.1

11. Acetylglutamate kinase, EC 2.7.2.8
   N-Acetyl-L-glutamate + ATP → N-Acetyl-L-glutamyl 5-phosphate + ADP  (cytosol)
   Genes: WP_041957796.1

12. N-acetyl-g-glutamyl-phosphate reductase, EC 1.2.1.38
   N-Acetyl-L-glutamate 5-semialdehyde + NADP+ + Phosphate ⇌ N-Acetyl-L-glutamyl 5-phosphate + H+ + NADPH  (cytosol)
   Genes: WP_041957218.1

13. Acetylornithine transaminase, EC 2.6.1.11
   N2-Acetyl-L-ornithine + 2-Oxoglutarate ⇌ N-Acetyl-L-glutamate 5-semialdehyde + L-Glutamate  (cytosol)
   Genes: WP_041959725.1

14. Glutamate 5-kinase, EC 2.7.2.11
   ATP + L-Glutamate → ADP + L-Glutamate 5-phosphate  (cytosol)
   Genes: WP_041956691.1

15. Glutamate-5-semialdehyde dehydrogenase, EC 1.2.1.41
   L-Glutamate 5-phosphate + H+ + NADPH → L-Glutamate 5-semialdehyde + NADP+ + Phosphate  (cytosol)
   Genes: WP_041957612.1

16. Carbamoyl-phosphate synthase (glutamine-hydrolysing), EC 6.3.5.5
   2 ATP + L-Glutamine + H2O + Bicarbonate → 2 ADP + Carbamoyl phosphate + L-Glutamate + 2 H+ + Phosphate  (cytosol)
   Genes: WP_041956129.1 and WP_041959236.1

17. Putrescine Transaminase, EC 2.6.1.82
   2-Oxoglutarate + Putrescine → 4-Aminobutanal + L-Glutamate  (cytosol)

18. Aminobutyraldehyde dehydrogenase, EC 1.2.1.3
   4-Aminobutanal + H2O + NAD+ → 4-Aminobutanoate + 2 H+ + NADH  (cytosol)
   Genes: WP_041956109.1

19. Succinate-semialdehyde dehydrogenase (NAD), EC 1.2.1.24
   H2O + NAD+ + Succinic semialdehyde → 2 H+ + NADH + Succinate  (cytosol)
   Genes: WP_041956109.1

20. Succinate-semialdehyde dehydrogenase (NADP), EC 1.2.1.79
   H2O + NADP+ + Succinic semialdehyde → 2 H+ + NADPH + Succinate  (cytosol)
   Genes: WP_041956051.1 or WP_041956109.1

21. Glutathionylspermidine amidase, EC 3.5.1.-, 3.5.1.78
   Glutathionylspermidine + H2O → Reduced glutathione + Spermidine  (cytosol)
   Genes: WP_041955916.1

22. Glutathionylspermidine synthetase, EC 6.3.1.8, 6.3.1.9
   ATP + Reduced glutathione + Spermidine → ADP + Glutathionylspermidine + H+ + Phosphate  (cytosol)
   Genes: WP_041955916.1

Subsystem: Arginine and proline metabolism